Exchange and demand reactions in Geobacter sulfurreducens PCA
Subsystem of EMBL GEMs Geobacter sulfurreducens PCA, a genome-scale metabolic model of Geobacter sulfurreducens PCA. It holds 129 reactions.

Boundary reactions, extracellular space, both ways: D-Glucose; H2O; Meso-2,6-Diaminoheptanedioate; H+; 2-Oxobutanoate; 2-Phosphoglycolate; L-Leucine; 3-Methylbutanoic acid; 3-Oxoadipate; 4-Hydroxybenzaldehyde; 4-Hydroxy-benzyl alcohol; 4-Hydroxybenzoate; L-Alanine; Chloride; Acetaldehyde; Acetate; Phosphate; Ammonium; L-Malate; L-Cysteine; D-Alanine; L-Glutamine; L-Threonine; Cys-Gly; Fe3+; L-Lysine; L-Aspartate; Arsenite; Arsenate; Potassium; L-Proline; Methanol; Butanol; Butyrate (n-C4:0); Benzaldehyde; Benzoate; Calcium; Magnesium; Mn2+; Co2+; Zinc; Succinate; Formate; Oxalate; CO2; P-Cresol; Cu2+; Cu+; O2; L-Cystathionine; L-Glutamate; Decanoate (n-C10:0); D-Lactate; Dimethyl sulfide; Dimethyl sulfoxide; Anode (oxidized); Anode (reduced); Outer Membrane Cytochrome c type oxidized (high potential); Outer Membrane Cytochrome c reduced (high potential); D-Galacturonate; Ethanol; H2; Fe2+; Enterochelin; Fe-enterobactin; Folate; D-Fructose; Fumarate; Sn-Glycero-3-phosphoethanolamine; D-Glucuronate; Glycolate; Glycerol; 3-hydroxy tetradecanoate (n-C14:0); 4-Amino-4-deoxy-L-arabinose modified core oligosaccharide lipid A (G. metallireducens, variant 1); 4-Amino-4-deoxy-L-arabinose modified core oligosaccharide lipid B (G. metallireducens, variant 1); 4-Amino-4-deoxy-L-arabinose modified core oligosaccharide lipid A (G. metallireducens, variant 2); Guanine; Hydrogen sulfide; 4-Hydroxyphenylacetate; Hypoxanthine; Hexanoate (n-C6:0); Isobutyrate; Indole 3 acetaldehyde; L-Isoleucine; KDO(2)-lipid IV(A); KDO(2)-lipid IV(B); KDO(2)-lipid (A); KDO(2)-lipid (B); L-Lactate; Maltoheptaose; Mn4+; Molybdate; Undecaprenyl-diphospho-N-acetylmuramoyl-(N-acetylglucosamine)-L-ala-D-glu-meso-2,6-diaminopimeloyl-D-ala-D-ala; Methanesulfonate; Nitrogen; Nitrite; UMP; Nitrate; Nitric oxide; Octanoate (n-C8:0); Phenylacetic acid; Propionate (n-C3:0); 1-Propanol; L-Prolinylglycine; Pyruvate; Sulfate; Urate; L-Valine; Spermidine; D-Ribose; Salmochelin-S4-Fe-III; Salmochelin-S4; Sulfite; Sulfur; Technetium(IV); Technetium(VII); Uranium(IV); Uranium(VI); Toluene; Thiosulfate; Uracil; Vanadium(IV); Vanadium(V).

Boundary reactions, cytosol, leaves the system: 5'-deoxyribose; Bis-molybdopterin guanine dinucleotide; Heme O; Lipoate (protein bound); Molybdopterin guanine dinucleotide; Siroheme.